A KEGG organism pathway
Organism: Duganella zoogloeoides (Prokaryotes > Bacteria > Betaproteobacteria > Duganella)
Genes are placed on KEGG's reference pathway by orthology. The organism may not use every step.

## Reaction sequence 1 (genes listed for only part of it)
Step 1: GTP => Formamidopyrimidine nucleoside triphosphate. GTP + H2O <=> Formamidopyrimidine nucleoside triphosphate (R00428, EC 3.5.4.16). Catalysed by GTP cyclohydrolase IA: folE (SR858_11620).
Step 2: Formamidopyrimidine nucleoside triphosphate => 2,5-Diaminopyrimidine nucleoside triphosphate. Formamidopyrimidine nucleoside triphosphate + H2O <=> 2,5-Diaminopyrimidine nucleoside triphosphate + Formate (R05046, EC 3.5.4.16). Catalysed by GTP cyclohydrolase IA: folE.
Step 3: 2,5-Diaminopyrimidine nucleoside triphosphate <=> 2,5-Diamino-6-(5'-triphosphoryl-3',4'-trihydroxy-2'-oxopentyl)-amino-4-oxopyrimidine (R05048, EC 3.5.4.16). Catalysed by GTP cyclohydrolase IA: folE.
Step 4: 2,5-Diamino-6-(5'-triphosphoryl-3',4'-trihydroxy-2'-oxopentyl)-amino-4-oxopyrimidine => 7,8-Dihydroneopterin 3'-triphosphate. 7,8-Dihydroneopterin 3'-triphosphate + H2O <=> 2,5-Diamino-6-(5'-triphosphoryl-3',4'-trihydroxy-2'-oxopentyl)-amino-4-oxopyrimidine (R04639, EC 3.5.4.16). Catalysed by GTP cyclohydrolase IA: folE.
Step 5: 7,8-Dihydroneopterin 3'-triphosphate => Dihydroneopterin phosphate. 7,8-Dihydroneopterin 3'-triphosphate + H2O <=> Dihydroneopterin phosphate + Diphosphate (R04638, EC 3.6.1.67). Catalysed by dihydroneopterin triphosphate diphosphatase: nudB (SR858_23730).
Step 6: Dihydroneopterin phosphate => 7,8-Dihydroneopterin. Reaction R04621. No gene is listed for this step.
  Alternative to steps 5-6: 7,8-Dihydroneopterin 3'-triphosphate => 7,8-Dihydroneopterin. 7,8-Dihydroneopterin 3'-triphosphate + 3 H2O <=> 7,8-Dihydroneopterin + 3 Orthophosphate (R04620, EC 3.1.3.1). Catalysed by alkaline phosphatase: SR858_21295, SR858_21300; alkaline phosphatase D: SR858_00135, SR858_01775, SR858_03665, SR858_23665.
Step 7: 7,8-Dihydroneopterin => 6-(Hydroxymethyl)-7,8-dihydropterin. 7,8-Dihydroneopterin <=> Glycolaldehyde + 6-(Hydroxymethyl)-7,8-dihydropterin (R03504, EC 4.1.2.25). Catalysed by 7,8-dihydroneopterin aldolase/epimerase/oxygenase: SR858_24740.
Step 8: 6-(Hydroxymethyl)-7,8-dihydropterin => 6-Hydroxymethyl-7,8-dihydropterin diphosphate. ATP + 6-(Hydroxymethyl)-7,8-dihydropterin <=> AMP + 6-Hydroxymethyl-7,8-dihydropterin diphosphate (R03503, EC 2.7.6.3). Catalysed by 2-amino-4-hydroxy-6-hydroxymethyldihydropteridine diphosphokinase: folK (SR858_01155).
Step 9: From the product of step 7: 6-(Hydroxymethyl)-7,8-dihydropterin => Dihydropteroate. 6-(Hydroxymethyl)-7,8-dihydropterin + 4-Aminobenzoate <=> Dihydropteroate + H2O (R03066, EC 2.5.1.15). Catalysed by dihydropteroate synthase: folP (SR858_07595).
Step 10: From the product of step 8: 6-Hydroxymethyl-7,8-dihydropterin diphosphate => Dihydropteroate. 6-Hydroxymethyl-7,8-dihydropterin diphosphate + 4-Aminobenzoate <=> Diphosphate + Dihydropteroate (R03067, EC 2.5.1.15). Catalysed by dihydropteroate synthase: folP.
Step 11: Dihydropteroate => Dihydrofolate. ATP + Dihydropteroate + L-Glutamate <=> ADP + Orthophosphate + Dihydrofolate (R02237, EC 6.3.2.12, 6.3.2.17). Catalysed by dihydrofolate synthase / folylpolyglutamate synthase: folC (SR858_05925).
Step 12: Dihydrofolate <=> Tetrahydrofolate. Tetrahydrofolate + NAD+ <=> Dihydrofolate + NADH + H+ (R00936, EC 1.5.1.3). Catalysed by dihydrofolate reductase: SR858_10830. Alternatively: Tetrahydrofolate + NADP+ <=> Dihydrofolate + NADPH + H+ (R00939, EC 1.5.1.3). Catalysed by dihydrofolate reductase: SR858_10830.

## Reaction sequence 2
Step 1: GTP => Formamidopyrimidine nucleoside triphosphate. Reaction R00428 (folE), as in step 1 of reaction sequence 1.
Step 2: Formamidopyrimidine nucleoside triphosphate => 2,5-Diaminopyrimidine nucleoside triphosphate. Reaction R05046 (folE), as in step 2 of reaction sequence 1.
Step 3: 2,5-Diaminopyrimidine nucleoside triphosphate => 2,5-Diamino-6-(5'-triphosphoryl-3',4'-trihydroxy-2'-oxopentyl)-amino-4-oxopyrimidine. Reaction R05048 (folE), as in step 3 of reaction sequence 1.
Step 4: 2,5-Diamino-6-(5'-triphosphoryl-3',4'-trihydroxy-2'-oxopentyl)-amino-4-oxopyrimidine => 7,8-Dihydroneopterin 3'-triphosphate. Reaction R04639 (folE), as in step 4 of reaction sequence 1.
Step 5: 7,8-Dihydroneopterin 3'-triphosphate => 6-Carboxy-5,6,7,8-tetrahydropterin. 7,8-Dihydroneopterin 3'-triphosphate + H2O <=> 6-Carboxy-5,6,7,8-tetrahydropterin + Acetaldehyde + Triphosphate (R09959, EC 4.1.2.50). Catalysed by 6-pyruvoyltetrahydropterin/6-carboxytetrahydropterin synthase: queD (SR858_12360).
Step 6: 6-Carboxy-5,6,7,8-tetrahydropterin => 7-Carboxy-7-carbaguanine. 6-Carboxy-5,6,7,8-tetrahydropterin <=> 7-Carboxy-7-carbaguanine + Ammonia (R10002, EC 4.3.99.3). Catalysed by 7-carboxy-7-deazaguanine synthase: queE (SR858_12355).
Step 7: 7-Carboxy-7-carbaguanine => 7-Cyano-7-carbaguanine. 2 ATP + Ammonia + 7-Carboxy-7-carbaguanine <=> 2 AMP + 2 Diphosphate + 7-Cyano-7-carbaguanine (R09978, EC 6.3.4.20). Catalysed by 7-cyano-7-deazaguanine synthase: queC (SR858_23455).
Step 8: 7-Cyano-7-carbaguanine => 7-Aminomethyl-7-carbaguanine. 7-Aminomethyl-7-carbaguanine + 2 NADP+ <=> 7-Cyano-7-carbaguanine + 2 NADPH + 2 H+ (R07605, EC 1.7.1.13). Catalysed by 7-cyano-7-deazaguanine reductase: queF (SR858_23845).

## Reaction sequence 3
Step 1: GTP => (8S)-3',8-Cyclo-7,8-dihydroguanosine 5'-triphosphate. GTP + S-Adenosyl-L-methionine + Reduced acceptor <=> (8S)-3',8-Cyclo-7,8-dihydroguanosine 5'-triphosphate + 5'-Deoxyadenosine + L-Methionine + Acceptor (R09394, EC 4.1.99.22). Catalysed by GTP 3',8-cyclase: moaA (SR858_04830).
Step 2: (8S)-3',8-Cyclo-7,8-dihydroguanosine 5'-triphosphate => Precursor Z. (8S)-3',8-Cyclo-7,8-dihydroguanosine 5'-triphosphate + H2O <=> Precursor Z + Diphosphate (R11372, EC 4.6.1.17). Catalysed by cyclic pyranopterin monophosphate synthase: moaC (SR858_01265).
Step 3: Precursor Z => Molybdopterin. Precursor Z + 2 Thiocarboxy-[sulfur-carrier protein] <=> Molybdopterin + 2 Sulfur-carrier protein (R09395, EC 2.8.1.12). Catalysed by molybdopterin synthase catalytic subunit: SR858_16965.
Step 4: Molybdopterin => Adenylated molybdopterin. ATP + Molybdopterin <=> Diphosphate + Adenylated molybdopterin (R09726, EC 2.7.7.75). Catalysed by molybdopterin adenylyltransferase: mog (SR858_22855).
Step 5: Adenylated molybdopterin => Molybdoenzyme molybdenum cofactor. Adenylated molybdopterin + Molybdate <=> Molybdoenzyme molybdenum cofactor + AMP + H2O (R09735, EC 2.10.1.1). Catalysed by molybdopterin molybdotransferase: mobA (SR858_04825), SR858_11805.

## Further reactions
  GTP => 2,5-Diamino-6-(5-phospho-D-ribosylamino)pyrimidin-4(3H)-one. GTP + 4 H2O <=> Formate + 2,5-Diamino-6-(5-phospho-D-ribosylamino)pyrimidin-4(3H)-one + 2 Orthophosphate (R00425, EC 3.5.4.25). Catalysed by GTP cyclohydrolase II: ribA (SR858_17615); 3,4-dihydroxy 2-butanone 4-phosphate synthase / GTP cyclohydrolase II: ribBA (SR858_18820).
  7,8-Dihydroneopterin 3'-triphosphate => 6-Pyruvoyltetrahydropterin. 7,8-Dihydroneopterin 3'-triphosphate <=> 6-Pyruvoyltetrahydropterin + Triphosphate (R04286, EC 4.2.3.12). Catalysed by 6-pyruvoyltetrahydropterin/6-carboxytetrahydropterin synthase: queD.
  7,8-Dihydroneopterin => 7,8-Dihydroxanthopterin. 7,8-Dihydroneopterin + Oxygen <=> 7,8-Dihydroxanthopterin + Formate + Glycolaldehyde (R11037, EC 1.13.11.81). Catalysed by 7,8-dihydroneopterin aldolase/epimerase/oxygenase: SR858_24740.
  7,8-Dihydroneopterin <=> 7,8-Dihydromonapterin (R11073, EC 5.1.99.8). Catalysed by 7,8-dihydroneopterin aldolase/epimerase/oxygenase: SR858_24740.
  Dihydrofolate <=> Folate. Dihydrofolate + NAD+ <=> Folate + NADH + H+ (R02235, EC 1.5.1.3). Catalysed by dihydrofolate reductase: SR858_10830.
  Folate => Tetrahydrofolate. Tetrahydrofolate + 2 NAD+ <=> Folate + 2 NADH + 2 H+ (R00937, EC 1.5.1.3). Catalysed by dihydrofolate reductase: SR858_10830.
  Tetrahydrofolate <=> THF-L-glutamate. ATP + Tetrahydrofolate + L-Glutamate <=> ADP + Orthophosphate + THF-L-glutamate (R00942, EC 6.3.2.17). Catalysed by dihydrofolate synthase / folylpolyglutamate synthase: folC.
  Folate => Tetrahydrofolate. Tetrahydrofolate + 2 NADP+ <=> Folate + 2 NADPH + 2 H+ (R00940, EC 1.5.1.3). Catalysed by dihydrofolate reductase: SR858_10830.
  Dihydrofolate <=> Folate. Dihydrofolate + NADP+ <=> Folate + NADPH + H+ (R02236, EC 1.5.1.3). Catalysed by dihydrofolate reductase: SR858_10830.
  7,8-Dihydrobiopterin => Tetrahydrobiopterin. Tetrahydrobiopterin + NADP+ <=> 7,8-Dihydrobiopterin + NADPH + H+ (R11765, EC 1.5.1.3). Catalysed by dihydrofolate reductase: SR858_10830.
  Molybdoenzyme molybdenum cofactor => Cytidylyl molybdenum cofactor. Molybdoenzyme molybdenum cofactor + CTP <=> Cytidylyl molybdenum cofactor + Diphosphate (R11582, EC 2.7.7.76). Catalysed by molybdenum cofactor cytidylyltransferase: SR858_01625.
  Chorismate => 4-Amino-4-deoxychorismate. Chorismate + L-Glutamine <=> 4-Amino-4-deoxychorismate + L-Glutamate (R01716, EC 2.6.1.85). Catalysed by para-aminobenzoate synthetase / 4-amino-4-deoxychorismate lyase: SR858_26010.
  4-Amino-4-deoxychorismate => 4-Aminobenzoate. 4-Amino-4-deoxychorismate <=> 4-Aminobenzoate + Pyruvate (R05553, EC 4.1.3.38). Catalysed by para-aminobenzoate synthetase / 4-amino-4-deoxychorismate lyase: SR858_26010.
  THF-polyglutamate <=> THF-polyglutamate. ATP + THF-polyglutamate(n) + L-Glutamate <=> ADP + Orthophosphate + THF-polyglutamate(n+1) (R04241, EC 6.3.2.17). Catalysed by dihydrofolate synthase / folylpolyglutamate synthase: folC.

This pathway is Folate biosynthesis - Duganella zoogloeoides.
KEGG pathway dzo00790
Class: Metabolism > Metabolism of cofactors and vitamins

## Modules complete in this genome
  Tetrahydrofolate biosynthesis, GTP => THF (M00126)
  Molybdenum cofactor biosynthesis, GTP => molybdenum cofactor (M00880)
  PreQ1 biosynthesis, GTP => 7-Aminomethyl-7-deazaguanine (M00988)
